GDP-L-fucose biosynthesis I (from GDP-D-mannose)

Organism: Marchantia polymorpha
Source: Plant Reactome R-MPO-1119620

Inferred computationally, by protein orthology, from the curated rice pathway; names of forms and residue numbers follow that pathway's proteins.

Part of: Carbohydrate metabolism

Steps in order:

1. GDP-mannose 4,6-dehydratase
GDP-Man [cytosol] -> H2O [cytosol] + GDP-4-dehydro-6-deoxy-D-mannose [cytoplasm]
Enzyme or catalyst: GDP-mannose 4,6-dehydratase [Golgi membrane], GDP-mannose 4,6-dehydratase activity (EC 4.2.1.47)
Where:
  GDP-Man = GDP-alpha-D-mannose(2-)
  GDP-4-dehydro-6-deoxy-D-mannose = GDP-4-dehydro-6-deoxy-alpha-D-mannose
  GDP-mannose 4,6-dehydratase = any of Homologues of UDP-glucuronate 4-epimerase (LOC_OS09G32670.1), Homologues of NAD dependent epimerase/dehydratase family domain containing protein (LOC_OS04G52730.1), Homologues of GDP-mannose 4,6 dehydratase 2 (LOC_OS06G04620.1), Mp2g19470, Homologues of UEL-1, Mp6g02720, Mp4g11560
  Homologues of UDP-glucuronate 4-epimerase (LOC_OS09G32670.1) = any of Mp2g22600, Mp5g05540, Mp2g22610, Mp7g17210
  Homologues of NAD dependent epimerase/dehydratase family domain containing protein (LOC_OS04G52730.1) = any of Mp1g16010, Mp7g19180
  Homologues of GDP-mannose 4,6 dehydratase 2 (LOC_OS06G04620.1) = any of Mp1g09600, Mp6g07110, Mp1g09610, Mp2g21830
  Homologues of UEL-1 = any of Mp1g16010, Mp7g19180
Followed by: step 2

2. GDP-L-fucose synthase
NADPH [cytosol] + GDP-4-dehydro-6-deoxy-D-mannose [cytoplasm] -> NADP+ [cytosol] + GDP-Fuc [cytosol]
Enzyme or catalyst: Mp8g01510 [cytosol], GDP-L-fucose synthase activity (EC 1.1.1.271)
Where:
  GDP-Fuc = GDP-L-fucose

Members (14): Mp1g09600, Mp1g09610, Mp1g16010, Mp2g19470, Mp2g21830, Mp2g22600, Mp2g22610, Mp4g11560, Mp5g05540, Mp6g02720, Mp6g07110, Mp7g17210, Mp7g19180, Mp8g01510